AGORA2 Enterobacter hormaechei ATCC 49162: Citric acid cycle
Organism: Enterobacter hormaechei ATCC 49162
26 reactions and 36 genes.

reaction | equation | compartment | EC | gene rule | PMID
succinate dehyrdogenase | Flavin adenine dinucleotide reduced + Ubiquinone-8 <-> Flavin adenine dinucleotide oxidized + Ubiquinol-8 | cytosol | 1.3.99.1 | ((BH712_RS07360 or BH712_RS12255 or sdhA [WP_003858619.1]) and (BH712_RS12260 or BH712_RS07355)) or BH712_RS07370 or BH712_RS07365 | -
3-Carboxy-1-hydroxypropyl-ThPP:lipoamide | 3-Carboxy-1-hydroxypropyl-ThPP + lipoamide <-> S-Succinyldihydrolipoamide + Thiamine diphosphate | cytosol | 1.2.4.2 | 888063.3.1089_12.peg or 888063.3.1090_11.peg | -
2-oxoglutarate dehydrogenase | 2-Oxoglutarate + proton + Thiamine diphosphate -> 3-Carboxy-1-hydroxypropyl-ThPP + Carbon dioxide | cytosol | 1.2.4.2 | 888063.3.1089_12.peg or 888063.3.1090_11.peg | -
aconitase (half-reaction A, Citrate hydro-lyase) | Citrate <-> cis-Aconitate + Water | cytosol | 4.2.1.3 | BH712_RS10435 or (BH712_RS01490 and BH712_RS01490) | -
aconitase (half-reaction B, Isocitrate hydro-lyase) | cis-Aconitate + Water <-> Isocitrate | cytosol | 4.2.1.3 | BH712_RS10435 or (BH712_RS01490 and BH712_RS01490) | -
Isocitrate Dehydrogenase (NADP) | Isocitrate + Nicotinamide adenine dinucleotide phosphate -> 2-Oxoglutarate + Carbon dioxide + Nicotinamide adenine dinucleotide phosphate - reduced | cytosol | 1.1.1.42 | 888063.3.685_7.peg | -
Isocitrate lyase | Isocitrate -> glyoxylate + Succinate | cytosol | 4.1.3.1 | 888063.3.2109_41.peg | -
succinate dehydrogenase | Flavin adenine dinucleotide oxidized + Succinate -> Flavin adenine dinucleotide reduced + Fumarate | cytosol | - | - | -
fumarate reductase | Fumarate + Menaquinol 8 -> Menaquinone 8 + Succinate | cytosol | 1.3.99.1 | 888063.3.1983_22.peg or 888063.3.1984_23.peg or 888063.3.1985_24.peg or 888063.3.1986_26.peg | -
Malate dehydrogenase (menaquinone 8 as acceptor) | L-malate + Menaquinone 8 -> Menaquinol 8 + Oxaloacetate | cytosol | 1.1.5.4 | 888063.3.3007_40.peg | -
citrate synthase | Acetyl-CoA + Water + Oxaloacetate -> Citrate + Coenzyme A + proton | cytosol | 2.3.3.1, 2.3.3.16, 2.3.3.3 | - | -
Citrate Lyase | Citrate -> Acetate + Oxaloacetate | cytosol | 4.1.3.6 | - | -
Malate Dehydrogenase | L-malate + Nicotinamide adenine dinucleotide <-> proton + Nicotinamide adenine dinucleotide - reduced + Oxaloacetate | cytosol | 1.1.1.299, 1.1.1.37 | 888063.3.247_38.peg or 888063.3.3924_38.peg | -
ITP oxaloacetate carboxy lyase adding ITP phosphoenolpyruvate forming, irreversible | ITP(3-) + Oxaloacetate -> Carbon dioxide + IDP(3-) + Phosphoenolpyruvate | cytosol | - | WP_006812420.1 or BH712_RS13880 | -
Oxaloacetate synthase, reversible | Citrate + Coenzyme A + proton <-> Acetyl-CoA + Water + Oxaloacetate | cytosol | 2.3.3.1, 2.3.3.3, 4.1.3.7 | 888063.3.1095.peg | -
phosphoenolpyruvate carboxykinase | ATP + Oxaloacetate -> ADP + Carbon dioxide + Phosphoenolpyruvate | cytosol | 4.1.1.49 | BH712_RS19425 | -
succinate dehydrogenase (irreversible) (menaquinone8) | Menaquinone 8 + Succinate -> Fumarate + Menaquinol 8 | cytosol | - | 888063.3.1093_33.peg or 888063.3.1094_29.peg | -
fumarate reductase | 2-Demethylmenaquinol 8 + Fumarate -> 2-Demethylmenaquinone 8 + Succinate | cytosol | 1.3.99.1 | 888063.3.1983_22.peg or 888063.3.1984_23.peg or 888063.3.1985_24.peg or 888063.3.1986_26.peg | -
succinate dehydrogenase (irreversible) | Ubiquinone-8 + Succinate -> Fumarate + Ubiquinol-8 | cytosol | 1.3.5.2 | 888063.3.1093_33.peg or 888063.3.1094_29.peg | -
fumarate reductase | Fumarate + Ubiquinol-8 -> Ubiquinone-8 + Succinate | cytosol | 1.3.99.1 | - | -
succinyl-CoA synthetase (ADP-forming) | ATP + Coenzyme A + Succinate <-> ADP + hydrogenphosphate + Succinyl-CoA | cytosol | 6.2.1.5 | 888063.3.1087_20.peg or 888063.3.1088_21.peg | -
succinyl-CoA:enzyme N6-(dihydrolipoyl)lysine S-succinyltransferase, irreversible | dihydrolipoamide + Succinyl-CoA -> S-Succinyldihydrolipoamide + Coenzyme A | cytosol | - | 888063.3.1089_12.peg or 888063.3.1090_11.peg | -
Fumarase | Fumarate + Water <-> L-malate | cytosol | 4.2.1.2 | 888063.3.2005_36.peg or 888063.3.2841_35.peg or 888063.3.404_36.peg or 888063.3.405_34.peg | -
(S)-Malate:FAD oxidoreductase, irreversible | Flavin adenine dinucleotide oxidized + L-malate -> Flavin adenine dinucleotide reduced + Oxaloacetate | cytosol | - | BH712_RS17455 or mqo [WP_032673965.1] | -
Malate dehydrogenase (ubiquinone 8 as acceptor) | L-malate + Ubiquinone-8 -> Oxaloacetate + Ubiquinol-8 | cytosol | 1.1.5.4 | 888063.3.3007_40.peg | -
malic enzyme (NAD) | L-malate + Nicotinamide adenine dinucleotide -> Carbon dioxide + Nicotinamide adenine dinucleotide - reduced + Pyruvate | cytosol | 1.1.1.38 | I6L63_RS09475 [WP_006810704.1] or BH712_RS02230 | -

Genes: 888063.3.1089_12.peg, 888063.3.1090_11.peg, BH712_RS10435, BH712_RS01490, 888063.3.1983_22.peg, 888063.3.1984_23.peg, 888063.3.1985_24.peg, 888063.3.1986_26.peg, 888063.3.2005_36.peg, 888063.3.2841_35.peg, 888063.3.404_36.peg, 888063.3.405_34.peg, 888063.3.685_7.peg, 888063.3.2109_41.peg, BH712_RS17455, mqo, 888063.3.247_38.peg, 888063.3.3924_38.peg, 888063.3.3007_40.peg, I6L63_RS09475, BH712_RS02230, WP_006812420.1, BH712_RS13880, 888063.3.1095.peg, BH712_RS19425, BH712_RS07360, BH712_RS12255, sdhA, BH712_RS12260, BH712_RS07355, BH712_RS07370, BH712_RS07365, 888063.3.1093_33.peg, 888063.3.1094_29.peg, 888063.3.1087_20.peg, 888063.3.1088_21.peg